Organism: Acer truncatum
Source: MapMan bin assignment (PLAZA 5.0)

Genes assigned to this bin (3):
- Atru.chr11.1239
- Atru.chr5.3318
- Atru.chr7.1591

MapMan bin: Chromatin organisation > histone chaperone activities > CAF1 histone chaperone complex > component CAF1c/MSI
Identifier: 12.2.1.3
Parent bin: Chromatin organisation > histone chaperone activities > CAF1 histone chaperone complex
